Pathway: SNARE interactions in vesicular transport - Vicugna pacos (alpaca)
KEGG pathway vpc04130
Organism: Vicugna pacos (alpaca) (Eukaryotes > Animals > Mammals > Artiodactyla)
Genes are placed on KEGG's reference pathway by orthology. The organism may not use every step.
Class: Genetic Information Processing > Folding, sorting and degradation

Interactions and regulation (reference wiring, genes placed by orthology):
- Key: -> activation, -| inhibition, => induced expression, =| repressed expression, --- binding, -+- dissociation, ..> indirect effect, -/- lost interaction, ... state change.
- VAMP2/VAMP3 -> the complex of SNAP23 + STX1A group (STX1A, STX3, STX2, STX1B, STX4)
- VAMP4 -> the complex of SNAP23 + STX1A group
- VAMP4 -> the complex of STX16 + STX6 + VTI1A/VTI1B
- YKT6 -> the complex of VTI1A/VTI1B + STX8 + STX7
- BET1/BET1L -> the complex of SEC22B + GOSR2 + STX5
- SEC22B -> the complex of BNIP1 + USE1 + STX18

Genes:
- STX1A (102542595): syntaxin 1A [K04560]
- STX3 (102529191): syntaxin-3 isoform X1 [K08486]
- STX2 (102545733): syntaxin-2 isoform X2 [K08486]
- STX1B (102545877): syntaxin-1B isoform X1 [K08486]
- STX19 (102530673): syntaxin 11 [K08487]
- STX11 (102537094): syntaxin 11 [K08487]
- STX7 (102537866): syntaxin-7 isoform X2 [K08488]
- STX16 (102527692): syntaxin 16 [K08489]
- STX5 (102535128): syntaxin 5 [K08490]
- STX17 (102525622): syntaxin 17 [K08491]
- STX18 (102545780): syntaxin 18 [K08492]
- VTI1A (102525905): vesicle transport through interaction with t-SNAREs 1 [K08493]
- VTI1B (102542388): vesicle transport through interaction with t-SNAREs 1 [K08493]
- GOSR1 (102536537): Golgi SNAP receptor complex member 1 [K08495]
- GOSR2 (102525737): Golgi SNAP receptor complex member 2 [K08496]
- BNIP1 (102537684): protein transport protein SEC20 [K08497]
- STX6 (102542250): syntaxin 6 [K08498]
- STX8 (102529636): syntaxin 8 [K08501]
- BET1 (102536668): blocked early in transport 1 [K08504]
- BET1L (102541305): blocked early in transport 1 [K08504]
- USE1 (102542755): unconventional SNARE in the endoplasmic reticulum protein 1 [K08507]
- SNAP23 (102532991): synaptosomal-associated protein 23 isoform X2 [K08508]
- SNAP29 (102535737): synaptosomal-associated protein 29 [K08509]
- VAMP8 (102526689): vesicle-associated membrane protein 8 [K08512]
- VAMP4 (102533517): vesicle-associated membrane protein 4 [K08513]
- VAMP5 (102543551): vesicle-associated membrane protein 5 [K08514]
- VAMP7 (102535823): vesicle-associated membrane protein 7 isoform X1 [K08515]
- 116284818: vesicle-associated membrane protein 714-like isoform X1 [K08515]
- YKT6 (102531838): synaptobrevin homolog YKT6 [K08516]
- SEC22B (102529904): vesicle transport protein SEC22 [K08517]
- STX4 (102545623): syntaxin-4 isoform X2 [K13502]
- VAMP2 (102531679): vesicle-associated membrane protein 2 [K13504]
- VAMP3 (102530494): vesicle-associated membrane protein 3 [K13505]
